A KEGG organism pathway
Organism: Streptomyces actuosus (Prokaryotes > Bacteria > Actinomycetota > Streptomyces)
Projected from a reference pathway through KEGG orthologs, so not all of it need apply to this organism.
Only part of this genome's gene assignments is listed here.

Reaction sequence 1
Step 1: Pyruvate + Thiamin diphosphate => 2-(alpha-Hydroxyethyl)thiamine diphosphate. Pyruvate + Thiamin diphosphate <=> 2-(alpha-Hydroxyethyl)thiamine diphosphate + CO2 (R00014, EC 1.2.4.1). Catalysed by pyruvate dehydrogenase E1 component: aceE (DMT42_10995), aceE (DMT42_12290).
Step 2: 2-(alpha-Hydroxyethyl)thiamine diphosphate + Enzyme N6-(lipoyl)lysine <=> [Dihydrolipoyllysine-residue acetyltransferase] S-acetyldihydrolipoyllysine + Thiamin diphosphate (R03270, EC 1.2.4.1). Catalysed by pyruvate dehydrogenase E1 component: aceE.
Step 3: [Dihydrolipoyllysine-residue acetyltransferase] S-acetyldihydrolipoyllysine <=> Acetyl-CoA + Enzyme N6-(dihydrolipoyl)lysine. Acetyl-CoA + Enzyme N6-(dihydrolipoyl)lysine <=> CoA + [Dihydrolipoyllysine-residue acetyltransferase] S-acetyldihydrolipoyllysine (R02569, EC 2.3.1.12). Catalysed by pyruvate dehydrogenase E2 component (dihydrolipoyllysine-residue acetyltransferase): sucB (DMT42_10980).
  Alternative to steps 1-3: Pyruvate => Acetyl-CoA. Pyruvate + CoA + NAD+ <=> Acetyl-CoA + CO2 + NADH + H+ (R00209, EC 1.2.1.104). Catalysed by pyruvate dehydrogenase E1 component: aceE; dihydrolipoyl dehydrogenase: lpdA (DMT42_10975), lpdA (DMT42_29925), lpdA (DMT42_31140); pyruvate dehydrogenase E2 component (dihydrolipoyllysine-residue acetyltransferase): sucB. Alternatively: 2 Reduced ferredoxin + Acetyl-CoA + CO2 + 2 H+ <=> 2 Oxidized ferredoxin + Pyruvate + CoA (R01196, EC 1.2.7.11). Catalysed by 2-oxoglutarate/2-oxoacid ferredoxin oxidoreductase subunit alpha: DMT42_14045, DMT42_22900; 2-oxoglutarate/2-oxoacid ferredoxin oxidoreductase subunit beta: DMT42_14050, DMT42_22895.
Step 4: Enzyme N6-(dihydrolipoyl)lysine <=> Enzyme N6-(lipoyl)lysine. Enzyme N6-(dihydrolipoyl)lysine + NAD+ <=> Enzyme N6-(lipoyl)lysine + NADH + H+ (R07618, EC 1.8.1.4). Catalysed by dihydrolipoyl dehydrogenase: lpdA.

Reaction sequence 2
Step 1: Acetyl-CoA <=> Acetyl phosphate. Acetyl-CoA + Orthophosphate <=> CoA + Acetyl phosphate (R00230, EC 2.3.1.8). Catalysed by phosphate acetyltransferase: DMT42_26905.
Step 2: Acetyl phosphate <=> Acetate. ATP + Acetate <=> ADP + Acetyl phosphate (R00315, EC 2.7.2.1). Catalysed by acetate kinase: DMT42_26900.

Reaction sequence 3
Step 1: Phosphoenolpyruvate + CO2 => Oxaloacetate. Orthophosphate + Oxaloacetate <=> H2O + Phosphoenolpyruvate + CO2 (R00345, EC 4.1.1.31). Catalysed by phosphoenolpyruvate carboxylase: DMT42_16505.
Step 2: Oxaloacetate <=> (S)-Malate. (S)-Malate + NAD+ <=> Oxaloacetate + NADH + H+ (R00342, EC 1.1.1.37). Catalysed by malate dehydrogenase: DMT42_23940.

Further reactions
  Pyruvate <=> Phosphoenolpyruvate. ATP + Pyruvate + Orthophosphate <=> AMP + Phosphoenolpyruvate + Diphosphate (R00206, EC 2.7.9.1). Catalysed by pyruvate, orthophosphate dikinase: DMT42_12820.
  Phosphoenolpyruvate => Pyruvate. ATP + Pyruvate <=> ADP + Phosphoenolpyruvate (R00200, EC 2.7.1.40). Catalysed by pyruvate kinase: pyk (DMT42_09490), pyk (DMT42_26895).
  Acetyl phosphate => Acetate. Acetyl phosphate + H2O <=> Acetate + Orthophosphate (R00317, EC 3.6.1.7). Catalysed by acylphosphatase: DMT42_27900.
  Acetate <=> Acetyl adenylate. ATP + Acetate <=> Diphosphate + Acetyl adenylate (R00316, EC 6.2.1.1). Catalysed by acetyl-CoA synthetase: acs (DMT42_21485), DMT42_30560.
  Acetyl adenylate <=> Acetyl-CoA. Acetyl adenylate + CoA <=> AMP + Acetyl-CoA (R00236, EC 6.2.1.1). Catalysed by acetyl-CoA synthetase: acs, DMT42_30560.
  Acetyl-CoA => Acetoacetyl-CoA. 2 Acetyl-CoA <=> CoA + Acetoacetyl-CoA (R00238, EC 2.3.1.9). Catalysed by acetyl-CoA C-acetyltransferase: DMT42_16170, DMT42_26780, DMT42_32330.
  Acetyl-CoA => (S)-Malate. (S)-Malate + CoA <=> Acetyl-CoA + H2O + Glyoxylate (R00472, EC 2.3.3.9). Catalysed by malate synthase: DMT42_30735.
  (S)-Malate <=> Pyruvate. (S)-Malate + NAD+ <=> Pyruvate + CO2 + NADH + H+ (R00214, EC 1.1.1.38). Catalysed by malate dehydrogenase (oxaloacetate-decarboxylating): DMT42_15455, DMT42_26255.
  Pyruvate => Oxaloacetate. ATP + Pyruvate + HCO3- <=> ADP + Orthophosphate + Oxaloacetate (R00344, EC 6.4.1.1). Catalysed by pyruvate carboxylase: DMT42_02205.
  Pyruvate => Acetate. Pyruvate + Ubiquinone + H2O <=> Acetate + Ubiquinol + CO2 (R03145, EC 1.2.5.1). Catalysed by pyruvate dehydrogenase (quinone): DMT42_30340, DMT42_31460.
  Acetyl-CoA => Malonyl-CoA. ATP + Acetyl-CoA + HCO3- <=> ADP + Orthophosphate + Malonyl-CoA (R00742, EC 6.4.1.2). Catalysed by acetyl-CoA/propionyl-CoA/long-chain acyl-CoA carboxylase, biotin carboxylase, biotin carboxyl carrier protein: DMT42_11875, DMT42_24505.
  Acetyl-CoA => alpha-Isopropylmalate. alpha-Isopropylmalate + CoA <=> Acetyl-CoA + 3-Methyl-2-oxobutanoic acid + H2O (R01213, EC 2.3.3.13). Catalysed by 2-isopropylmalate synthase: leuA (DMT42_12975), DMT42_27180, DMT42_27590.
  (R)-Lactate <=> Pyruvate. (R)-Lactate + NAD+ <=> Pyruvate + NADH + H+ (R00704, EC 1.1.1.28). Catalysed by D-lactate dehydrogenase: DMT42_10605.
  Phosphoenolpyruvate => Pyruvate. Nucleoside triphosphate + Pyruvate <=> NDP + Phosphoenolpyruvate (R02320, EC 2.7.1.40). Catalysed by pyruvate kinase: pyk.
  Oxaloacetate <=> Phosphoenolpyruvate. GTP + Oxaloacetate <=> GDP + Phosphoenolpyruvate + CO2 (R00431, EC 4.1.1.32). Catalysed by phosphoenolpyruvate carboxykinase (GTP): DMT42_24725.
  Oxaloacetate <=> Phosphoenolpyruvate. ITP + Oxaloacetate <=> IDP + Phosphoenolpyruvate + CO2 (R00726, EC 4.1.1.32). Catalysed by phosphoenolpyruvate carboxykinase (GTP): DMT42_24725.
  (S)-Malate <=> Fumarate. (S)-Malate <=> Fumarate + H2O (R01082, EC 4.2.1.2). Catalysed by fumarate hydratase, class I: DMT42_25070; fumarate hydratase, class II: aspA (DMT42_25065).
  (S)-Lactate => Acetate. (S)-Lactate + Oxygen <=> Acetate + CO2 + H2O (R00319, EC 1.13.12.4). Catalysed by lactate 2-monooxygenase: DMT42_34920.
  Ethanol <=> Acetaldehyde. Ethanol + NADP+ <=> Acetaldehyde + NADPH + H+ (R00746, EC 1.1.1.2). Catalysed by alcohol dehydrogenase (NADP+): DMT42_24605.
  Acetaldehyde <=> Acetate. Acetaldehyde + NAD+ + H2O <=> Acetate + NADH + H+ (R00710, EC 1.2.1.3). Catalysed by aldehyde dehydrogenase (NAD+): DMT42_02990, DMT42_07615, DMT42_21690, DMT42_24460.
  Acetaldehyde <=> Acetate. Acetaldehyde + NADP+ + H2O <=> Acetate + NADPH + H+ (R00711, EC 1.2.1.-). Catalysed by aldehyde dehydrogenase: DMT42_32580.
  Ethanol <=> Acetaldehyde. Ethanol + NAD+ <=> Acetaldehyde + NADH + H+ (R00754, EC 1.1.1.1). Catalysed by S-(hydroxymethyl)glutathione dehydrogenase / alcohol dehydrogenase: DMT42_07610.
  (R)-S-Lactoylglutathione => (R)-Lactate. (R)-S-Lactoylglutathione + H2O <=> Glutathione + (R)-Lactate (R01736, EC 3.1.2.6). Catalysed by hydroxyacylglutathione hydrolase: DMT42_06460, DMT42_36895.
  (R)-S-Lactoylglutathione <=> Methylglyoxal. (R)-S-Lactoylglutathione <=> Glutathione + Methylglyoxal (R02530, EC 4.4.1.5). Catalysed by lactoylglutathione lyase: DMT42_13715.

Name of this pathway: Pyruvate metabolism - Streptomyces actuosus
KEGG pathway sact00620
Class: Metabolism > Carbohydrate metabolism

Modules complete in this genome
  Phosphate acetyltransferase-acetate kinase pathway, acetyl-CoA => acetate (M00579)
  CAM (Crassulacean acid metabolism), dark (M00168)
  Pyruvate oxidation, pyruvate => acetyl-CoA (M00307)
